Carbapenem biosynthesis - Pampinifervens florentissimum
KEGG pathway pflo00332
Organism: Pampinifervens florentissimum (Prokaryotes > Bacteria > Aquificota > Pampinifervens)
The steps and any description are KEGG's general ones. This genome's genes are matched to them by orthology.
Only part of this genome's gene assignments is listed here.
Class: Metabolism > Biosynthesis of other secondary metabolites

Carbapenems are broad-spectrum beta-lactam antibiotics, which are often considered as the antibiotics of last resort. A naturally occurring carbapenem, thienamycin, was first discovered in Streptomyces cattleya. This diagram shows how a simple carbapenem, carbapenem-3-carboxylate, is synthesized from malonyl-CoA and pyrroline-5-carboxylate. For structurally complex carbapenems, such as thienamycin, olivanic acid, epi-thienamycin and carbapenems of the OA-6129 group, uncertainty remains about the mechanism and timing for the inversion of the C-5 carbapenam bridgehead, the desaturation of the C-2/C-3 bond and the attachment of the C-2 and C-6 side chains.

## Reactions
* L-Glutamate => L-Glutamyl 5-phosphate. ATP + L-Glutamate <=> ADP + L-Glutamyl 5-phosphate (R00239, EC 2.7.2.11). Catalysed by glutamate 5-kinase: proB (G3M65_08530).
